Reactions with no subsystem in Gemella morbillorum M424
Subsystem of AGORA2 Gemella morbillorum M424, a genome-scale metabolic model of Gemella morbillorum M424, version 2.01. It holds 1 reaction.

- 0.0079397 10-Formyltetrahydrofolate + 0.0079397 2-Demethylmenaquinone 8 + 0.0079397 5-Methyltetrahydrofolate + 0.0079397 acyl carrier protein + 0.0018061 Peptidoglycan polymer (n subunits) + 0.0079397 Adenosylcobalamin + 0.0018061 Anteisoheptadecanoyllipoteichoic acid (n=24), linked, unsubstituted + 0.0018061 Anteisoheptadecanoyllipoteichoic acid (n=24), linked, N-acetyl-D-glucosamine + 0.0018061 Anteisoheptadecanoyllipoteichoic acid (n=24), linked, D-alanine substituted + 0.0018061 Anteisoheptadecanoyllipoteichoic acid (n=24), linked, glucose substituted + 0.26756 L-alanine + 0.0079397 S-Adenosyl-L-methionine + 0.1934 L-arginine + 0.14833 L-asparagine + 0.14833 L-aspartate + 41.2914 ATP + 0.0079397 calcium(2+) + 0.0079397 Chloride + 0.0085871 cardiolipin (tetraoctadecanoyl, n-C18:0) + 0.0085871 cardiolipin (14-methyl-hexadecanoyl, anteiso-C17) + 0.0085871 cardiolipin (15-methyl-hexadecanoyl, iso-C17) + 0.0079397 CoA + 0.0079397 Co2+ + 0.026124 CTP + 0.0079397 Cu2+ + 0.056954 L-cysteine + 0.018634 dATP + 0.0082444 dCTP + 0.0082444 dGTP + DNA replication + 0.018634 dTTP + 0.0079397 FAD + 0.0079397 Fe2+ + 0.0079397 Fe3+ + 0.26101 L-glutamine + 0.26101 L-glutamate + 0.40933 Glycine + 0.0018061 glycerol teichoic acid (n=45), linked, unsubstituted + 0.0018061 glycerol teichoic acid (n=45), linked, D-ala substituted + 0.0018061 glycerol teichoic acid (n=45), linked, glucose substituted + 0.0079397 Reduced glutathione + 0.042403 GTP + 41.257 H+ + 0.081948 L-histidine + 0.0018061 Isoheptadecanoyllipoteichoic acid (n=24), linked, unsubstituted + 0.0018061 Isoheptadecanoyllipoteichoic acid (n=24), linked, N-acetyl-D-glucosamine + 0.0018061 Isoheptadecanoyllipoteichoic acid (n=24), linked, D-alanine substituted + 0.0018061 Isoheptadecanoyllipoteichoic acid (n=24), linked, glucose substituted + 0.27043 L-isoleucine + 0.0079397 potassium + 0.34746 L-leucine + 0.3237 L-lysine + 0.1135 L-methionine + 0.0079397 magnesium + 0.0079397 Mn2+ + 0.0079397 Menaquinone 8 + 0.0079397 NAD+ + 0.0079397 NADP+ + 0.0085871 phosphatidylethanolamine (dioctadecanoyl, n-C18:0) + 0.0085871 Phosphatidylethanolamine (14-methyl-hexadecanoyl, anteiso-C17) + 0.0085871 Phosphatidylethanolamine (15-methyl-hexadecanoyl, iso-C17) + 0.0085871 Phosphatidylglycerol (dioctadecanoyl, n-C18:0) + 0.0085871 Phosphatidylglycerol (14-methyl-hexadecanoyl, anteiso-C17) + 0.0085871 Phosphatidylglycerol (15-methyl-hexadecanoyl, iso-C17) + 0.17619 L-phenylalanine + 0.0079397 Protoheme + 0.16103 L-proline + Protein biosynthesis + 0.0079397 Putrescine + 0.0079397 Pyridoxal 5-phosphate + 0.0079397 Ubiquinone-8 + 0.0079397 Riboflavin + RNA transcription + 0.21675 L-serine + 0.0079397 Siroheme + 0.0079397 sulfate + 0.0079397 Spermidine + 0.0018061 Stearoyllipoteichoic acid (n=24), linked, unsubstituted + 0.0018061 Stearoyllipoteichoic acid (n=24), linked, N-acetyl-D-glucosamine + 0.0018061 Stearoyllipoteichoic acid (n=24), linked, D-alanine substituted + 0.0018061 Stearoyllipoteichoic acid (n=24), linked, glucose substituted + 0.0018061 minor teichoic acid (acetylgalactosamine glucose phosphate, n=30) + 0.0079397 5,6,7,8-Tetrahydrofolate + 0.0079397 Thiamine diphosphate + 0.18684 L-threonine + 0.054496 L-tryptophan + 0.11104 L-tyrosine + 0.0018061 Undecaprenyl diphosphate + 0.028225 UTP + 0.30772 L-valine + 0.0079397 Zinc → 0.0072242 Peptidoglycan polymer (n-1 subunits) + 41.257 ADP + 0.0079397 apoprotein + Produced biomass + 0.0079397 Cobinamide + 0.0079397 5,6-Dimethylbenzimidazole + 45.354 H2O + 41.2491 phosphate + 0.1849 Diphosphate in the cytoplasm. biomass024, no gene assigned.